gibberellin biosynthesis I (non C-3, non C-13 hydroxylation)

Organism: Brassica rapa ssp. Pekinensis
Source: ChinesecabbageCyc enzyme list, placed on PMN pathways by enzyme name (computationally predicted pathway/genome database)

Identifier: PWY-5070
Synonyms: gibberellin biosynthesis I (late C-3 hydroxylation); gibberellin biosynthesis I (late C-13 hydroxylation)
Pathway class: Gibberellin biosynthesis
Linked pathways: gibberellin A12 -> GA12 biosynthesis
Evidence in the reference record: experimental
References: PMID 5638147, 11986764, 15075394

Summary (from the reference record of this pathway):
General Information: At the time of this review, 136 fully characterized gibberellins (starting with GA1 [PMID 5638147]) have been identified in more than a hundred vascular plant species, seven bacteria and seven fungi [PMID 11986764]. Of these gibberellins only a few have biological activity. Many of the GAs identified early in the history of the discovery of these hormones are the ones which possess the highest biological activity. These include GA1, GA3, GA4, GA5, GA6 and GA7. GA1 is the most active GA for stem elongation in Zea mays and Pisum sativum, while GA4 is the most active GA in Cucurbitaceae and in Arabidopsis thaliana. GA3 (gibberellic acid), on the other hand, has been identified in more than 40 plants and is the major GA in the fungus Gibberella fujikuroi. GA3 is used commercially to promote seed germination, stem elongation and fruit growth. In Lolium, GA5 and GA6 have been shown to enhance flowering, whilst GA1 and GA4 enhanced stem elongation [PMID 12475622]. Gibberellins are diterpenes which, in higher plants, are synthesized in the plastids from glyceraldehyde-3-phosphate and pyruvate via the isopentenyl diphosphate (IPP). They all have either 19 or 20 carbon units grouped into either four or five ring systems (see C20 skeleton and C19 skeleton, respectively). The fifth ring is a lactone ring. GAs containing a tetracyclic ent-gibberellane structure (C20 skeleton) are called C20-GAs, whereas GAs containing a pentacyclic 20-nor-ent-gibberellane structure (C19 skeleton) are called C19-GAs. C20-GAs do not usually have biological activity but can be metabolized to active C19-GAs (note that not all C19-GAs are bioactive). Gibberellins are believed to be synthesized in young tissues of the shoot and also the developing seed. It is uncertain whether young root tissues also produce gibberellins. There is also some evidence that leaves may be the source of some biosynthesis. Active gibberellins show many physiological effects, each depending on the type of gibberellin present as well as the species of plant. Some of the physiological processes stimulated by gibberellins are: i) stimulation of stem elongation by stimulating cell division and elongation, ii) stimulation of bolting/flowering in response to long days, iii) interruption of seed dormancy in plants requiring stratification or light to induce germination, iv) stimulation of enzyme production (α-amylases) in germinating cereal grains for mobilization of seed reserves, v) induction of maleness in dioecious flowers (sex expression), vi) parthenocarpic (seedless) fruit development, and vii) delay of senescence in leaves and citrus fruits. Certain commercial chemicals which are used to stunt growth do so in part because they block the synthesis of gibberellins. Some of these chemicals are phosphon D, amo-1618, cycocel, ancymidol and paclobutrazol (more inhibitors of GA biosynthesis can be found in ). During active growth, the plant will maintain giberellin homeostasis by metabolizing most gibberellins by rapid hydroxylation to inactive conjugates. Active gibberellin A3 is degraded much slower which helps to explain the symptoms observed in the disease bakanae caused by the rice pathogen Gibberella fujikuroi. This pathogen produces large amounts of GA3 which it secretes. Inactive conjugates might be stored or translocated via the phloem and xylem before their release (activation) at the proper time and in the proper tissue. This Pathways: GA12, the first true gibberellin is synthesized in plastids (see GA12 biosynthesis). It is then further oxidized in the cytosol to a wide range of gibberellins. Depending on the sequence of hydroxylation at the 3β- and 13-positions, parallel pathways branch from GA12 to the C19-GAs, the number and prevalence of these branch pathways varying from species to species. The presence of the non 3, 13-hydroxylation branch pathway (also known as late 3, 13-hydroxylation), a pathway originating from GA12 and leading to the hydroxylated C19 GA4 has been demonstrated in many species including rice, wheat and Arabidopsis thaliana [PMID 15075394, 16160850, 2236013]. Enzymes: The reactions of this pathway are catalyzed by 2-oxoglutarate-dependent dioxygenases. The first enzyme, gibberellin 20-oxidase, catalyzes the removal of C-20, thereby forming the C19-skeleton in GA4. This enzyme performs the sequential oxidation of C-20 to the alcohol and aldehyde, followed by the removal of the C atom through formation of the 4, 10-lactone ring. The alcohol intermediate (GA15) must be in its open lactone form (free alcohol) to be catalyzed by the enzyme. It is however extracted from plants in its closed δ-lactone form (gibberellin A15 (closed lactone form)) which is no longer oxidized by GA20-oxidases. Although it is not certain whether this form occurs naturally in planta or is an artifact of the extraction procedure, it is interesting to note that spinach cell-free extracts contain an enzyme able to catalyze the conversion of the δ-lactone form to its free alcohol form. Additional oxidation reactions leading to the formation of growth-active GAs such as GA4 are performed by gibberellin 3-oxidases which, depending on the species, are varyingly regiospecific.

Reaction steps:
1. gibberellin A12 + 2-oxoglutarate + dioxygen => gibberellin A15 (open lactone form) + succinate + CO2 (EC 1.14.11; RXN1F-162)
   enzyme: (gibberellin-12), 2-oxoglutarate:oxygen oxidoreductase, encoded by BRAA03G053410.3.5C, BRAA04G000100.3.5C, BRAA10G030000.3.5C, BRAA10G010610.3.5C, BRAA06G026720.3.5C, BRAA01G014030.3.5C, BRAA01G016190.3.5C, BRAA02G002300.3.5C, BRAA08G006120.3.5C, BRAA02G016090.3.5C, BRAA03G002930.3.5C
2. gibberellin A15 (open lactone form) + dioxygen + 2-oxoglutarate => gibberellin A24 + H2O + CO2 + succinate (EC 1.14.11; RXN1F-163)
   enzyme: (gibberellin-15), 2-oxoglutarate:oxygen oxidoreductase, encoded by BRAA03G053410.3.5C, BRAA04G000100.3.5C, BRAA10G030000.3.5C, BRAA10G010610.3.5C, BRAA06G026720.3.5C, BRAA01G014030.3.5C, BRAA01G016190.3.5C, BRAA02G002300.3.5C, BRAA08G006120.3.5C, BRAA02G016090.3.5C, BRAA03G002930.3.5C
3. gibberellin A24 + dioxygen + 2-oxoglutarate => H+ + gibberellin A9 + 2 CO2 + succinate (EC 1.14.11; RXN1F-164)
   enzyme: (gibberellin-24), 2-oxoglutarate:oxygen oxidoreductase, encoded by BRAA03G030950.3.5C, BRAA03G031260.3.5C, BRAA09G017200.3.5C, BRAA03G052250.3.5C, BRAA03G053410.3.5C, BRAA03G053760.3.5C, BRAA03G063700.3.5C, BRAA04G000100.3.5C, BRAA10G030000.3.5C, BRAA10G010610.3.5C, BRAA05G041780.3.5C, BRAA06G026720.3.5C, BRAA01G014030.3.5C, BRAA01G014510.3.5C, BRAA01G016190.3.5C, BRAA01G016730.3.5C, BRAA01G029480.3.5C, BRAA01G046100.3.5C, BRAA02G002300.3.5C, BRAA08G006120.3.5C, BRAA02G016090.3.5C, BRAA03G002930.3.5C
4. gibberellin A9 + 2-oxoglutarate + dioxygen => gibberellin A4 + succinate + CO2 (EC 1.14.11; RXN1F-165)
   no enzyme is linked to this step in the database
5. gibberellin A24 + 2-oxoglutarate + dioxygen => H+ + gibberellin A25 + CO2 + succinate (EC 1.14.11; RXN1F-99)
   no enzyme is linked to this step in the database
   follows step 2
6. gibberellin A25 + 2-oxoglutarate + dioxygen => gibberellin A13 + succinate + CO2 (EC 1.14.11; RXN-6541)
   no enzyme is linked to this step in the database
7. gibberellin A24 + 2-oxoglutarate + dioxygen => gibberellin A36 + succinate + CO2 (EC 1.14.11; RXN-6523)
   no enzyme is linked to this step in the database
   follows step 2

Genes (22): BRAA03G053410.3.5C, BRAA04G000100.3.5C, BRAA10G030000.3.5C, BRAA10G010610.3.5C, BRAA06G026720.3.5C, BRAA01G014030.3.5C, BRAA01G016190.3.5C, BRAA02G002300.3.5C, BRAA08G006120.3.5C, BRAA02G016090.3.5C, BRAA03G002930.3.5C, BRAA03G030950.3.5C, BRAA03G031260.3.5C, BRAA09G017200.3.5C, BRAA03G052250.3.5C, BRAA03G053760.3.5C, BRAA03G063700.3.5C, BRAA05G041780.3.5C, BRAA01G014510.3.5C, BRAA01G016730.3.5C, BRAA01G029480.3.5C, BRAA01G046100.3.5C
